BnaC09g36070D targets
Brassica napus, PlantRegMap

Method: promoter motif matches that lie in conserved elements or pass the FunTFBS conservation filter

Targets with a functional binding site (FunTFBS) (391):
BNAANNG23210D, BnaA07g38990D, BnaA05g28100D, BnaA02g06610D, BnaA06g40410D, BnaA09g18970D, BnaC07g39240D, BnaAnng26550D, BnaA06g04580D, BnaA07g04110D, BnaC01g40250D, BnaA10g27000D, BnaA05g26460D, BnaAnng07660D, BnaA05g07010D, BnaCnng11970D, BnaCnng01840D, BNAC06G09610D, BnaA02g06350D, BnaC07g18310D, BnaA06g13470D, BnaA09g00180D, BnaUnng04530D, BnaC04g51290D, BnaC09g03450D,
BnaUnng02540D, BnaAnng09060D, BnaA06g35310D, BnaA09g20670D, BNAC09G05930D, BnaC02g33360D, BnaA07g38070D, BnaA04g22050D, BnaA04g27140D, BnaC05g13510D, BnaC05g41690D, BnaA07g36760D, BnaA09g39100D, BnaA05g28810D, BnaC03g68740D, BnaC07g37660D, BnaA03g42800D, BnaA10g11470D, BnaC04g52090D, BnaC03g11690D, BnaC01g06040D, BnaC06g15940D, BnaC02g28320D, BnaC05g45310D, BnaC09g07410D,
BnaC04g07820D, BnaA05g13700D, BnaCnng71750D, BnaC05g42210D, BnaA05g14270D, BnaA05g15850D, BnaCnng18900D, BnaA05g01940D, BnaC01g07660D, BnaC09g06740D, BnaC02g42900D, BnaA09g21090D, BnaC03g37470D, BnaC05g38990D, BnaA03g33710D, BnaC03g06840D, BnaA09g50200D, BnaCnng16480D, BnaA09g43240D, BnaC01g22690D, BnaC07g08800D, BnaA04g23450D, BnaA10g06700D, BnaC03g49750D, BnaC02g10660D,
BnaA09g11660D, BnaC01g09020D, BnaA05g05450D, BnaC01g40800D, BnaC02g40500D, BnaA09g45780D, BnaC07g16310D, BnaA10g19140D, BnaA05g19130D, BnaA03g44840D, BnaA08g08070D, BnaC05g40800D, BnaCnng54460D, BnaA07g01990D, BnaC09g21360D, BnaCnng59170D, BnaC06g31120D, BnaC04g52250D, BnaC01g03630D, BnaC07g22830D, BnaC04g52100D, BnaC05g13500D, BnaC04g50400D, BnaA03g02690D, BnaC01g05190D,
BnaA01g14360D, BnaA06g13630D, BnaA01g32890D, BnaC07g09170D, BnaC09g45810D, BnaA06g13150D, BnaC01g07650D, BnaC07g24680D, BnaA06g22480D, BnaCnng16920D, BnaCnng63670D, BNAC07G50640D, BnaA03g45420D, BnaA06g18320D, BnaA06g18330D, BnaAnng35640D, BnaC04g10150D, BnaA09g03640D, BnaA03g47060D, BnaA05g15820D, BnaC08g41770D, BnaC08g41760D, BnaA05g24940D, BnaA01g19100D, BnaA10g15490D,
BnaAnng02880D, BnaC02g13190D, BnaA02g02320D, BnaC03g76690D, BnaA01g16990D, BnaA06g10510D, BnaA05g23030D, BnaA01g03780D, BnaAnng29860D, BnaA03g59020D, BnaC03g12170D, BnaC03g03860D, BnaC02g19860D, BnaC08g25830D, BnaC03g37480D, BnaA04g14340D, BnaC03g48970D, BnaC08g25510D, BnaA05g16320D, BnaC05g03520D, BnaA10g11460D, BnaC01g07730D, BnaA03g33830D, BnaA05g23870D, BnaA05g11960D,
BnaA05g27980D, BnaC09g29440D, BnaA05g07220D, BnaC03g37490D, BnaA08g21330D, BnaC02g09910D, BNAC02G04260D, BnaC07g32940D, BnaA02g26420D, BnaC01g43970D, BnaC01g02290D, BnaA07g14850D, BnaA01g06470D, BnaA05g13690D, BnaC03g27760D, BnaA02g20570D, BnaC03g41070D, BnaC08g09880D, BnaA06g32520D, BnaA09g54990D, BnaAnng41200D, BnaC02g11360D, BnaC02g26910D, BnaA03g15140D, BnaAnng23900D,
BnaC02g38560D, BnaCnng20480D, BnaC03g45930D, BnaA06g28410D, BnaC05g06050D, BnaC09g27000D, BnaC05g32510D, BnaC01g40840D, BnaA01g03790D, BnaA07g36120D, BnaC05g51200D, BnaC07g08720D, BnaA01g07360D, BnaC03g36280D, BnaA05g19410D, BnaC02g09320D, BnaA09g44130D, BnaA06g21030D, BNAC08G25820D, BnaC05g14640D, BnaA09g10610D, BnaA09g03740D, BnaA10g27090D, BnaC07g28390D, BnaC08g24710D,
BnaC06g36320D, BnaC04g06730D, BnaA09g09210D, BnaCnng71110D, BnaC09g23650D, BnaC02g37810D, BnaC06g25910D, BnaA06g23580D, BnaA05g04900D, BnaC08g21320D, BnaC05g02780D, BnaC05g35620D, BnaA01g11360D, BNAA09G55000D, BnaUnng01440D, BnaC06g39620D, BnaA06g22470D, BnaA03g08390D, BnaC02g26930D, BnaC06g05850D, BnaAnng36400D, BnaC03g36040D, BnaA07g10430D, BnaC07g49060D, BnaC06g26640D,
BnaA05g02570D, BnaC03g04330D, BnaC06g38890D, BnaCnng24570D, BnaA04g10900D, BnaC04g33140D, BnaA02g34050D, BnaA03g55000D, BnaC03g52500D, BnaC07g44080D, BnaC02g40510D, BnaA06g30940D, BnaC09g50090D, BnaA03g11380D, BnaA08g01930D, BnaC06g09740D, BnaC03g37500D, BnaC01g24140D, BnaC09g10910D, BnaC09g02380D, BnaC05g45160D, BnaC05g37680D, BnaCnng23150D, BnaC05g10200D, BnaC05g44840D,
BnaC06g27860D, BnaC08g36950D, BnaC08g41690D, BnaCnng01830D, BnaA03g52970D, BnaCnng15920D, BnaC04g50390D, BnaC05g40790D, BnaC01g08960D, BnaC01g09030D, BnaA04g23440D, BnaCnng58610D, BnaA05g24110D, BnaA03g52650D, BnaA01g07350D, BnaA01g10210D, BnaC05g06170D, BnaA03g32180D, BnaC02g37800D, BnaC02g34540D, BnaA07g07460D, BnaA08g25840D, BnaC07g11040D, BnaC05g01490D, BnaA09g10620D,
BnaA01g07520D, BnaCnng21600D, BnaA02g00330D, BnaA05g13520D, BnaA08g12920D, BnaA07g12130D, BnaA05g01000D, BnaA03g30720D, BnaA05g10590D, BnaA04g26350D, BnaA09g44400D, BnaA03g32190D, BnaA03g02930D, BnaC05g23370D, BnaA07g27640D, BnaA06g30930D, BnaA03g20350D, BnaCnng55000D, BnaC02g42910D, BnaC07g07270D, BnaC02g37790D, BnaC09g49170D, BnaA02g32990D, BnaA07g31290D, BnaCnng03320D,
BnaC04g05230D, BnaC01g25920D, BnaA03g09150D, BnaA09g06350D, BNAC07G12430D, BnaC05g12640D, BnaA10g30320D, BnaA05g15520D, BnaC06g28580D, BnaC04g38370D, BnaC08g31570D, BnaA06g15610D, BnaC03g72610D, BnaA05g30020D, BnaC05g09110D, BnaC04g43510D, BnaC09g23000D, BnaC05g43280D, BnaC08g44840D, BnaC02g00540D, BnaA02g34220D, BnaA08g14560D, BnaAnng28200D, BnaA03g07210D, BnaC03g38880D,
BnaC07g44380D, BnaC04g37940D, BnaA04g15000D, BnaA02g10160D, BnaC05g23380D, BnaA02g07020D, BnaC03g03780D, BnaC01g06390D, BnaA05g33850D, BnaA09g28470D, BnaCnng15780D, BnaA01g32830D, BnaC06g41910D, BnaC04g20920D, BnaUnng03240D, BnaC03g36030D, BnaA07g34740D, BnaC09g38010D, BnaC01g16870D, BnaC05g39540D, BnaA01g16980D, BnaCnng24160D, BnaC05g05770D, BnaA01g26800D, BnaC02g37880D,
BNACNNG17020D, BnaCnng02640D, BnaA04g15400D, BnaA09g06520D, BnaC07g00720D, BnaA06g34140D, BnaA02g29810D, BnaA03g44850D, BNAC07G12420D, BnaC09g32500D, BnaAnng22690D, BnaAnng16370D, BnaA03g19560D, BnaC04g00810D, BnaA03g21700D, BnaA05g28490D, BnaUnng03450D, BnaC06g11150D, BnaA09g34510D, BnaA02g29800D, BnaAnng16360D, BnaA02g27760D, BnaA10g04020D, BnaC07g21770D, BnaA01g27290D,
BnaA08g28060D, BnaC03g77540D, BnaC02g43120D, BnaC03g18200D, BnaA05g10620D, BnaC03g26220D, BnaC03g03130D, BnaC08g31560D, BnaA06g21340D, BnaA07g12290D, BnaA06g22090D, BnaA10g05930D, BnaA05g30450D, BnaA01g11370D, BnaA02g04390D, BnaA03g47550D
